L-cysteine biosynthesis in Methylobacterium radiotolerans JCM 2831

Class: Amino-acid biosynthesis. Proteins placed by automatic annotation (unreviewed entries).

Sub-pathway: L-cysteine from L-serine
Step 1 of 2: serine O-acetyltransferase (EC 2.3.1.30). Genes: Mrad2831_3774 (B1LX44), Mrad2831_1429 (B1M4G5)
  L-serine + acetyl-CoA = O-acetyl-L-serine + CoA [RHEA:24560]
